Riboflavin biosynthesis in Glycomyces sambucus

Class: Cofactor biosynthesis. Proteins placed by automatic annotation (unreviewed entries).

Sub-pathway: 2-hydroxy-3-oxobutyl phosphate from D-ribulose 5-phosphate
Step 1 of 1: 3,4-dihydroxy-2-butanone-4-phosphate synthase (EC 4.1.99.12); GTP cyclohydrolase II (EC 3.5.4.25). Genes: ribBA (SAMN05216298_3209, A0A1G9IEV7)
  D-ribulose 5-phosphate = (2S)-2-hydroxy-3-oxobutyl phosphate + formate + H(+) [RHEA:18457]
  GTP + 4 H2O = 2,5-diamino-6-hydroxy-4-(5-phosphoribosylamino)-pyrimidine + formate + 2 phosphate + 3 H(+) [RHEA:23704]

Sub-pathway: riboflavin from 2-hydroxy-3-oxobutyl phosphate and 5-amino-6-(D-ribitylamino)uracil
Step 1 of 2: 6,7-dimethyl-8-ribityllumazine synthase (EC 2.5.1.78). Genes: ribH (SAMN05216298_3208, A0A1G9IF67)
  (2S)-2-hydroxy-3-oxobutyl phosphate + 5-amino-6-(D-ribitylamino)uracil = 6,7-dimethyl-8-(1-D-ribityl)lumazine + phosphate + 2 H2O + H(+) [RHEA:26152]
